Vesicle trafficking > endocytic trafficking > ESCRT-mediated sorting > VPS4-VTA1 ESCRT-disassembly complex
Pisum sativum, MapMan bin assignment (PLAZA 5.0)

Identifier: 22.4.1.4
Parent bin: Vesicle trafficking > endocytic trafficking > ESCRT-mediated sorting
Child terms with annotated genes: Vesicle trafficking > endocytic trafficking > ESCRT-mediated sorting > VPS4-VTA1 ESCRT-disassembly complex > ATPase component VPS4/SKD1 (2); Vesicle trafficking > endocytic trafficking > ESCRT-mediated sorting > VPS4-VTA1 ESCRT-disassembly complex > regulatory component VTA1 (1)

Vesicle trafficking > endocytic trafficking > ESCRT-mediated sorting > VPS4-VTA1 ESCRT-disassembly complex > ATPase component VPS4/SKD1 (2):
- Psat5g256680
- Psat7g188560

Vesicle trafficking > endocytic trafficking > ESCRT-mediated sorting > VPS4-VTA1 ESCRT-disassembly complex > regulatory component VTA1 (1):
Psat2g009920
